Organism: Shigella dysenteriae Sd197. Proteins placed by automatic annotation (unreviewed entries).

Sub-pathway: D-glyceraldehyde 3-phosphate and pyruvate from 2-dehydro-3-deoxy-D-gluconate
Step 2 of 2: 2-dehydro-3-deoxy-phosphogluconate aldolase (EC 4.1.2.14); 2-dehydro-3-deoxy-phosphogluconate/2-dehydro-3-deoxy-6-phosphogalactonate aldolase (EC 4.1.2.55); (4S)-4-hydroxy-2-oxoglutarate aldolase (EC 4.1.3.42). Genes: eda (SDY_1136, Q32HB2)
  2-dehydro-3-deoxy-6-phospho-D-gluconate = D-glyceraldehyde 3-phosphate + pyruvate [RHEA:17089]
  (4S)-4-hydroxy-2-oxoglutarate = glyoxylate + pyruvate [RHEA:35639]

Pathway: 2-dehydro-3-deoxy-D-gluconate degradation (carbohydrate acid metabolism) in Shigella dysenteriae Sd197.
